A KEGG organism pathway
Organism: Trichoderma atroviride (Eukaryotes > Fungi > Ascomycetes > Sordariomycetes)
Derived from the reference map by orthology, which does not show that the pathway is active here.

Reactions:
2-Oxo-3-hydroxy-4-phosphobutanoate <=> O-Phospho-4-hydroxy-L-threonine. O-Phospho-4-hydroxy-L-threonine + 2-Oxoglutarate <=> 2-Oxo-3-hydroxy-4-phosphobutanoate + L-Glutamate (R05085, EC 2.6.1.52). Catalysed by phosphoserine aminotransferase: TrAtP1_011448 (25775894).
Pyridoxine phosphate => Pyridoxal phosphate. Pyridoxine phosphate + Oxygen <=> Hydrogen peroxide + Pyridoxal phosphate (R00278, EC 1.4.3.5). Catalysed by pyridoxamine 5'-phosphate oxidase: TrAtP1_001360 (25775476).
D-Ribose 5-phosphate + D-Glyceraldehyde 3-phosphate + L-Glutamine => Pyridoxal phosphate. D-Ribose 5-phosphate + D-Glyceraldehyde 3-phosphate + L-Glutamine <=> Pyridoxal phosphate + L-Glutamate + 3 H2O + Orthophosphate (R10089, EC 4.3.3.6). Catalysed by pyridoxal 5'-phosphate synthase pdxS subunit: TrAtP1_007545 (25780702); pyridoxal 5'-phosphate synthase pdxT subunit: TrAtP1_007544 (25778741).
O-Phospho-4-hydroxy-L-threonine => 4-Hydroxy-L-threonine. O-Phospho-4-hydroxy-L-threonine + H2O <=> 4-Hydroxy-L-threonine + Orthophosphate (R05086, EC 4.2.3.1). Catalysed by threonine synthase: TrAtP1_006140 (25784433).
Pyridoxine <=> Pyridoxal. Pyridoxine + NADP+ <=> Pyridoxal + NADPH + H+ (R01708, EC 1.1.1.65). Catalysed by pyridoxine 4-dehydrogenase: TrAtP1_004491 (25778632), TrAtP1_010690 (25780784), TrAtP1_010004 (25784656).
Pyridoxal => Pyridoxal phosphate. ATP + Pyridoxal <=> ADP + Pyridoxal phosphate (R00174, EC 2.7.1.35). Catalysed by pyridoxine kinase: TrAtP1_007917 (25775369).
Pyridoxine <=> Pyridoxal. Pyridoxine + Oxygen <=> Pyridoxal + Hydrogen peroxide (R01711, EC 1.4.3.5). Catalysed by pyridoxamine 5'-phosphate oxidase: TrAtP1_001360.
Pyridoxine => Pyridoxine phosphate. ATP + Pyridoxine <=> ADP + Pyridoxine phosphate (R01909, EC 2.7.1.35). Catalysed by pyridoxine kinase: TrAtP1_007917.
Pyridoxamine phosphate => Pyridoxal phosphate. Pyridoxamine phosphate + H2O + Oxygen <=> Pyridoxal phosphate + Ammonia + Hydrogen peroxide (R00277, EC 1.4.3.5). Catalysed by pyridoxamine 5'-phosphate oxidase: TrAtP1_001360.
Pyridoxamine <=> Pyridoxal. Pyridoxamine + H2O + Oxygen <=> Pyridoxal + Ammonia + Hydrogen peroxide (R01710, EC 1.4.3.5). Catalysed by pyridoxamine 5'-phosphate oxidase: TrAtP1_001360.
Pyridoxamine => Pyridoxamine phosphate. ATP + Pyridoxamine <=> ADP + Pyridoxamine phosphate (R02493, EC 2.7.1.35). Catalysed by pyridoxine kinase: TrAtP1_007917.

This pathway is Vitamin B6 metabolism - Trichoderma atroviride.
KEGG pathway tatv00750
Class: Metabolism > Metabolism of cofactors and vitamins

Modules complete in this genome:
Pyridoxal phosphate biosynthesis, R5P + glyceraldehyde-3P + glutamine => pyridoxal-P (M00916)
